A KEGG organism pathway
Organism: Edwardsiella piscicida EIB202 (Prokaryotes > Bacteria > Enterobacteria > Edwardsiella)
Derived from the reference map by orthology, which does not show that the pathway is active here.

## Reaction sequence 1
1. GTP => 2,5-Diamino-6-(5-phospho-D-ribosylamino)pyrimidin-4(3H)-one. GTP + 4 H2O <=> Formate + 2,5-Diamino-6-(5-phospho-D-ribosylamino)pyrimidin-4(3H)-one + 2 Orthophosphate (R00425, EC 3.5.4.25). Catalysed by GTP cyclohydrolase II: ETAE_2086.
2. 2,5-Diamino-6-(5-phospho-D-ribosylamino)pyrimidin-4(3H)-one => 5-Amino-6-(5'-phosphoribosylamino)uracil. 2,5-Diamino-6-(5-phospho-D-ribosylamino)pyrimidin-4(3H)-one + H2O <=> 5-Amino-6-(5'-phosphoribosylamino)uracil + Ammonia (R03459, EC 3.5.4.26). Catalysed by diaminohydroxyphosphoribosylaminopyrimidine deaminase / 5-amino-6-(5-phosphoribosylamino)uracil reductase: ribD (ETAE_0974).
3. 5-Amino-6-(5'-phosphoribosylamino)uracil => 5-Amino-6-(5'-phospho-D-ribitylamino)uracil. 5-Amino-6-(5'-phospho-D-ribitylamino)uracil + NADP+ <=> 5-Amino-6-(5'-phosphoribosylamino)uracil + NADPH + H+ (R03458, EC 1.1.1.193). Catalysed by diaminohydroxyphosphoribosylaminopyrimidine deaminase / 5-amino-6-(5-phosphoribosylamino)uracil reductase: ribD.
4. 5-Amino-6-(5'-phospho-D-ribitylamino)uracil => 5-Amino-6-(1-D-ribitylamino)uracil. 5-Amino-6-(5'-phospho-D-ribitylamino)uracil + H2O <=> 5-Amino-6-(1-D-ribitylamino)uracil + Orthophosphate (R07280, EC 3.1.3.104). Catalysed by FMN hydrolase / 5-amino-6-(5-phospho-D-ribitylamino)uracil phosphatase: ETAE_0125.
5. New starting compound: D-Ribulose 5-phosphate => L-3,4-Dihydroxybutan-2-one 4-phosphate. D-Ribulose 5-phosphate <=> L-3,4-Dihydroxybutan-2-one 4-phosphate + Formate (R07281, EC 4.1.99.12). Catalysed by 3,4-dihydroxy 2-butanone 4-phosphate synthase: ribB (ETAE_0472).
6. 5-Amino-6-(1-D-ribitylamino)uracil + L-3,4-Dihydroxybutan-2-one 4-phosphate => 6,7-Dimethyl-8-(D-ribityl)lumazine. 5-Amino-6-(1-D-ribitylamino)uracil + L-3,4-Dihydroxybutan-2-one 4-phosphate <=> 6,7-Dimethyl-8-(D-ribityl)lumazine + 2 H2O + Orthophosphate (R04457, EC 2.5.1.78). Catalysed by 6,7-dimethyl-8-ribityllumazine synthase: ribH (ETAE_0975).
7. 6,7-Dimethyl-8-(D-ribityl)lumazine => Riboflavin. 2 6,7-Dimethyl-8-(D-ribityl)lumazine <=> Riboflavin + 5-Amino-6-(1-D-ribitylamino)uracil (R00066, EC 2.5.1.9). Catalysed by riboflavin synthase: ribC (ETAE_1565).
8. Riboflavin => FMN. ATP + Riboflavin <=> ADP + FMN (R00549, EC 2.7.1.26). Catalysed by riboflavin kinase / FMN adenylyltransferase: ribF (ETAE_0581).
9. FMN => FAD. ATP + FMN <=> Diphosphate + FAD (R00161, EC 2.7.7.2). Catalysed by riboflavin kinase / FMN adenylyltransferase: ribF.

## Further reactions
FMN => Riboflavin. FMN + H2O <=> Riboflavin + Orthophosphate (R00548, EC 3.1.3.102, 3.1.3.2). Catalysed by 4-phytase / acid phosphatase: ETAE_1316; acid phosphatase (class B): aphA (ETAE_3469); acid phosphatase (class A): ETAE_1358; FMN hydrolase / 5-amino-6-(5-phospho-D-ribitylamino)uracil phosphatase: ETAE_0125.
Riboflavin => Reduced riboflavin. Reduced riboflavin + NADP+ <=> Riboflavin + NADPH + H+ (R05707, EC 1.5.1.41). Catalysed by NAD(P)H-flavin reductase: fre (ETAE_0158).
FMN => Reduced FMN. Reduced FMN + NAD+ <=> FMN + NADH + H+ (R05705, EC 1.5.1.41). Catalysed by NAD(P)H-flavin reductase: fre.
Dimethylallyl phosphate + Reduced FMN => Prenylated FMNH2. Dimethylallyl phosphate + Reduced FMN <=> Prenylated FMNH2 + Orthophosphate (R11225, EC 2.5.1.129). Catalysed by flavin prenyltransferase: ETAE_2408.
Riboflavin => Reduced riboflavin. Reduced riboflavin + NAD+ <=> Riboflavin + NADH + H+ (R09750, EC 1.5.1.41). Catalysed by NAD(P)H-flavin reductase: fre.
Dimethylallyl diphosphate => Dimethylallyl phosphate. Dimethylallyl diphosphate + H2O <=> Dimethylallyl phosphate + Orthophosphate (R12896, EC 3.6.1.-). Catalysed by ADP-ribose diphosphatase: nudF (ETAE_0192); phosphatase NudJ: ETAE_2052.
Prenol => Dimethylallyl phosphate. Prenol + ATP <=> Dimethylallyl phosphate + ADP (R12897, EC 2.7.1.-). Catalysed by hydroxyethylthiazole kinase: thiM (ETAE_1058).

Name of this pathway: Riboflavin metabolism - Edwardsiella piscicida EIB202
KEGG pathway etr00740
Class: Metabolism > Metabolism of cofactors and vitamins

## Modules complete in this genome
Riboflavin biosynthesis, plants and bacteria, GTP => riboflavin/FMN/FAD (M00125)
